One subsystem of EMBL GEMs Desulfovibrio alcoholivorans DSM 5433, a genome-scale metabolic model of Desulfovibrio alcoholivorans DSM 5433: 112 reactions and 15 genes.
The model file names no subsystems; reactions are grouped by the subsystem or pathway that their identifiers have in BiGG, VMH, KEGG or MetaCyc, so a group may be only a fragment of its pathway.

reaction | equation | compartment | EC | gene rule | PMID
Acyl-(acyl carrier protein):phosphate acyltransferase (C12:0) | Dodecanoyl-ACP (n-C12:0ACP) + H+ + Phosphate => Acyl carrier protein + Dodecanoly-phosphate (n-C12:0) | cytosol | - | WP_029457515.1 | -
Acyl-phosphate:glycerol-3-phosphate acyltransferase (C12:0) | Dodecanoly-phosphate (n-C12:0) + Glycerol 3-phosphate => 1-dodecanoyl-sn-glycerol 3-phosphate + H+ + Phosphate | cytosol | - | WP_029460713.1 | -
1-tetradecanoyl-sn-glycerol 3-phosphate O-acyltransferase (n-C12:0) | 1-dodecanoyl-sn-glycerol 3-phosphate + Dodecanoyl-ACP (n-C12:0ACP) => Acyl carrier protein + 1,2-didodecanoyl-sn-glycerol 3-phosphate | cytosol | 2.3.1.51 | WP_043786047.1 | -
CDP-diacylglycerol synthetase (n-C12:0) | CTP + H+ + 1,2-didodecanoyl-sn-glycerol 3-phosphate => CDP-1,2-didodecanoylglycerol + Diphosphate | cytosol | 2.7.7.41 | WP_029457998.1 or WP_029460005.1 | -
Phosphatidylglycerol synthase (n-C12:0) | CDP-1,2-didodecanoylglycerol + Glycerol 3-phosphate => CMP + H+ + Phosphatidylglycerophosphate (didodecanoyl, n-C12:0) | cytosol | 2.7.8.5 | WP_029458929.1 | -
Phosphatidylglycerol phosphate phosphatase (n-C14:0) | H2O + Phosphatidylglycerophosphate (didodecanoyl, n-C12:0) => Phosphatidylglycerol (didodecanoyl, n-C12:0) + Phosphate | cytosol | 3.1.3.27 | WP_029457949.1 | -
Phosphatidylserine syntase (n-C12:0) | CDP-1,2-didodecanoylglycerol + L-Serine => CMP + H+ + Phosphatidylserine (didodecanoyl, n-C12:0) | cytosol | 2.7.8.8 | WP_029459206.1 | -
Phosphatidylserine decarboxylase (n-C12:0) | H+ + Phosphatidylserine (didodecanoyl, n-C12:0) => CO2 + Phosphatidylethanolamine (didodecanoyl, n-C12:0) | cytosol | 4.1.1.65 | WP_029459205.1 | -
Acylphosphatase (C12:0) | Dodecanoly-phosphate (n-C12:0) + H2O => Dodecanoate (n-C12:0) + 2 H+ + Phosphate | cytosol | - | WP_029456893.1 | -
Acyl-(acyl carrier protein):phosphate acyltransferase (C14:0) | H+ + Myristoyl-ACP (n-C14:0ACP) + Phosphate => Acyl carrier protein + Tetradecanoyl-phosphate (n-C14:0) | cytosol | - | WP_029457515.1 | -
Acyl-phosphate:glycerol-3-phosphate acyltransferase (C14:0) | Glycerol 3-phosphate + Tetradecanoyl-phosphate (n-C14:0) => 1-tetradecanoyl-sn-glycerol 3-phosphate + H+ + Phosphate | cytosol | - | WP_029460713.1 | -
1-tetradecanoyl-sn-glycerol 3-phosphate O-acyltransferase (n-C14:0) | 1-tetradecanoyl-sn-glycerol 3-phosphate + Myristoyl-ACP (n-C14:0ACP) => Acyl carrier protein + 1,2-ditetradecanoyl-sn-glycerol 3-phosphate | cytosol | 2.3.1.51 | WP_043786047.1 | -
CDP-diacylglycerol synthetase (n-C14:0) | CTP + H+ + 1,2-ditetradecanoyl-sn-glycerol 3-phosphate => CDP-1,2-ditetradecanoylglycerol + Diphosphate | cytosol | 2.7.7.41 | WP_029457998.1 or WP_029460005.1 | -
Phosphatidylglycerol synthase (n-C14:0) | CDP-1,2-ditetradecanoylglycerol + Glycerol 3-phosphate => CMP + H+ + Phosphatidylglycerophosphate (ditetradecanoyl, n-C14:0) | cytosol | - | WP_029458929.1 | -
Phosphatidylglycerol phosphate phosphatase (n-C14:0) | H2O + Phosphatidylglycerophosphate (ditetradecanoyl, n-C14:0) => Phosphatidylglycerol (ditetradecanoyl, n-C14:0) + Phosphate | cytosol | - | WP_029457949.1 | -
Phosphatidylserine syntase (n-C14:0) | CDP-1,2-ditetradecanoylglycerol + L-Serine => CMP + H+ + Phosphatidylserine (ditetradecanoyl, n-C14:0) | cytosol | - | WP_029459206.1 | -
Phosphatidylserine decarboxylase (n-C14:0) | H+ + Phosphatidylserine (ditetradecanoyl, n-C14:0) => CO2 + Phosphatidylethanolamine (ditetradecanoyl, n-C14:0) | cytosol | - | WP_029459205.1 | -
Acylphosphatase (C14:0) | H2O + Tetradecanoyl-phosphate (n-C14:0) => 2 H+ + Phosphate + Tetradecanoate (n-C14:0) | cytosol | - | WP_029456893.1 | -
Acyl-(acyl carrier protein):phosphate acyltransferase (C14:1) | H+ + Phosphate + Cis-tetradec-7-enoyl-[acyl-carrier protein] (n-C14:1) => Acyl carrier protein + Tetradecanoyl-phosphate (n-C14:1) | cytosol | - | WP_029457515.1 | -
Acyl-phosphate:glycerol-3-phosphate acyltransferase (C14:1) | Glycerol 3-phosphate + Tetradecanoyl-phosphate (n-C14:1) => 1-tetradec-7-enoyl-sn-glycerol 3-phosphate + H+ + Phosphate | cytosol | - | WP_029460713.1 | -
1-tetradec-7-enoyl-sn-glycerol 3-phosphate O-acyltransferase (n-C14:1) | 1-tetradec-7-enoyl-sn-glycerol 3-phosphate + Cis-tetradec-7-enoyl-[acyl-carrier protein] (n-C14:1) => Acyl carrier protein + 1,2-ditetradec-7-enoyl-sn-glycerol 3-phosphate | cytosol | 2.3.1.51 | WP_043786047.1 | -
CDP-diacylglycerol synthetase (n-C14:1) | CTP + H+ + 1,2-ditetradec-7-enoyl-sn-glycerol 3-phosphate => CDP-1,2-ditetradec-7-enoylglycerol + Diphosphate | cytosol | 2.7.7.41 | WP_029460005.1 | -
Phosphatidylglycerol synthase (n-C14:1) | CDP-1,2-ditetradec-7-enoylglycerol + Glycerol 3-phosphate => CMP + H+ + Phosphatidylglycerophosphate (ditetradec-7-enoyl, n-C14:1) | cytosol | - | WP_029458929.1 | -
Phosphatidylglycerol phosphate phosphatase (n-C14:1) | H2O + Phosphatidylglycerophosphate (ditetradec-7-enoyl, n-C14:1) => Phosphatidylglycerol (ditetradec-7-enoyl, n-C14:1) + Phosphate | cytosol | - | WP_029457949.1 | -
Phosphatidylserine syntase (n-C14:1) | CDP-1,2-ditetradec-7-enoylglycerol + L-Serine => CMP + H+ + Phosphatidylserine (ditetradec-7-enoyl, n-C14:1) | cytosol | - | WP_029459206.1 | -
Phosphatidylserine decarboxylase (n-C14:1) | H+ + Phosphatidylserine (ditetradec-7-enoyl, n-C14:1) => CO2 + Phosphatidylethanolamine (ditetradec-7-enoyl, n-C14:1) | cytosol | - | WP_029459205.1 | -
Acyl-(acyl carrier protein):phosphate acyltransferase (C16:0) | H+ + Palmitoyl-ACP (n-C16:0ACP) + Phosphate => Acyl carrier protein + Hexadecanoyl-phosphate (n-C16:0) | cytosol | - | WP_029457515.1 | -
Acyl-phosphate:glycerol-3-phosphate acyltransferase (C16:0) | Glycerol 3-phosphate + Hexadecanoyl-phosphate (n-C16:0) => 1-hexadecanoyl-sn-glycerol 3-phosphate + H+ + Phosphate | cytosol | - | WP_029460713.1 | -
1-hexadecanoyl-sn-glycerol 3-phosphate O-acyltransferase (n-C16:0) | 1-hexadecanoyl-sn-glycerol 3-phosphate + Palmitoyl-ACP (n-C16:0ACP) => Acyl carrier protein + 1,2-dihexadecanoyl-sn-glycerol 3-phosphate | cytosol | 2.3.1.51 | WP_043786047.1 | -
CDP-diacylglycerol synthetase (n-C16:0) | CTP + H+ + 1,2-dihexadecanoyl-sn-glycerol 3-phosphate => CDP-1,2-dihexadecanoylglycerol + Diphosphate | cytosol | 2.7.7.41 | WP_029457998.1 or WP_029460005.1 | -
Phosphatidylglycerol synthase (n-C16:0) | CDP-1,2-dihexadecanoylglycerol + Glycerol 3-phosphate => CMP + H+ + Phosphatidylglycerophosphate (dihexadecanoyl, n-C16:0) | cytosol | 2.7.8.5 | WP_029458929.1 | -
Phosphatidylglycerol phosphate phosphatase (n-C16:0) | H2O + Phosphatidylglycerophosphate (dihexadecanoyl, n-C16:0) => Phosphatidylglycerol (dihexadecanoyl, n-C16:0) + Phosphate | cytosol | 3.1.3.27 | WP_029457949.1 | -
Phosphatidylserine syntase (n-C16:0) | CDP-1,2-dihexadecanoylglycerol + L-Serine => CMP + H+ + Phosphatidylserine (dihexadecanoyl, n-C16:0) | cytosol | 2.7.8.8 | WP_029459206.1 | -
Phosphatidylserine decarboxylase (n-C16:0) | H+ + Phosphatidylserine (dihexadecanoyl, n-C16:0) => CO2 + Phosphatidylethanolamine (dihexadecanoyl, n-C16:0) | cytosol | 4.1.1.65 | WP_029459205.1 | -
Acylphosphatase (C16:0) | H2O + Hexadecanoyl-phosphate (n-C16:0) => 2 H+ + Hexadecanoate (n-C16:0) + Phosphate | cytosol | - | WP_029456893.1 | -
Acyl-(acyl carrier protein):phosphate acyltransferase (C16:1) | H+ + Cis-hexadec-9-enoyl-[acyl-carrier protein] (n-C16:1) + Phosphate => Acyl carrier protein + Hexadecanoyl-phosphate (n-C16:1) | cytosol | - | WP_029457515.1 | -
Acyl-phosphate:glycerol-3-phosphate acyltransferase (C16:1) | Glycerol 3-phosphate + Hexadecanoyl-phosphate (n-C16:1) => 1-hexadec-9-enoyl-sn-glycerol 3-phosphate + H+ + Phosphate | cytosol | - | WP_029460713.1 | -
1-hexadec-7-enoyl-sn-glycerol 3-phosphate O-acyltransferase (n-C16:1) | 1-hexadec-9-enoyl-sn-glycerol 3-phosphate + Cis-hexadec-9-enoyl-[acyl-carrier protein] (n-C16:1) => Acyl carrier protein + 1,2-dihexadec-9-enoyl-sn-glycerol 3-phosphate | cytosol | 2.3.1.51 | WP_043786047.1 | -
CDP-diacylglycerol synthetase (n-C16:1) | CTP + H+ + 1,2-dihexadec-9-enoyl-sn-glycerol 3-phosphate => CDP-1,2-dihexadec-9-enoylglycerol + Diphosphate | cytosol | 2.7.7.41 | WP_029457998.1 or WP_029460005.1 | -
Phosphatidylglycerol synthase (n-C16:1) | CDP-1,2-dihexadec-9-enoylglycerol + Glycerol 3-phosphate => CMP + H+ + Phosphatidylglycerophosphate (dihexadec-9-enoyl, n-C16:1) | cytosol | 2.7.8.5 | WP_029458929.1 | -
Phosphatidylglycerol phosphate phosphatase (n-C16:1) | H2O + Phosphatidylglycerophosphate (dihexadec-9-enoyl, n-C16:1) => Phosphatidylglycerol (dihexadec-9-enoyl, n-C16:1) + Phosphate | cytosol | 3.1.3.27 | WP_029457949.1 | -
Phosphatidylserine syntase (n-C16:1) | CDP-1,2-dihexadec-9-enoylglycerol + L-Serine => CMP + H+ + Phosphatidylserine (dihexadec-9-enoyl, n-C16:1) | cytosol | 2.7.8.8 | WP_029459206.1 | -
Phosphatidylserine decarboxylase (n-C16:1) | H+ + Phosphatidylserine (dihexadec-9-enoyl, n-C16:1) => CO2 + Phosphatidylethanolamine (dihexadec-9enoyl, n-C16:1) | cytosol | 4.1.1.65 | WP_029459205.1 | -
Acylphosphatase (C16:1) | H2O + Hexadecanoyl-phosphate (n-C16:1) => 2 H+ + Hexadecenoate (n-C16:1) + Phosphate | cytosol | - | WP_029456893.1 | -
Acyl-(acyl carrier protein):phosphate acyltransferase (C18:0) | H+ + Octadecanoyl-ACP (n-C18:0ACP) + Phosphate => Acyl carrier protein + Octadecanoyl-phosphate (n-C18:0) | cytosol | - | WP_029457515.1 | -
Acyl-phosphate:glycerol-3-phosphate acyltransferase (C18:0) | Glycerol 3-phosphate + Octadecanoyl-phosphate (n-C18:0) => 1-octadecanoyl-sn-glycerol 3-phosphate + H+ + Phosphate | cytosol | - | WP_029460713.1 | -
1-octadecanoyl-sn-glycerol 3-phosphate O-acyltransferase (n-C18:0) | 1-octadecanoyl-sn-glycerol 3-phosphate + Octadecanoyl-ACP (n-C18:0ACP) => Acyl carrier protein + 1,2-dioctadecanoyl-sn-glycerol 3-phosphate | cytosol | 2.3.1.51 | WP_043786047.1 | -
CDP-diacylglycerol synthetase (n-C18:0) | CTP + H+ + 1,2-dioctadecanoyl-sn-glycerol 3-phosphate => CDP-1,2-dioctadecanoylglycerol + Diphosphate | cytosol | 2.7.7.41 | WP_029457998.1 or WP_029460005.1 | -
Phosphatidylglycerol synthase (n-C18:0) | CDP-1,2-dioctadecanoylglycerol + Glycerol 3-phosphate => CMP + H+ + Phosphatidylglycerophosphate (dioctadecanoyl, n-C18:0) | cytosol | 2.7.8.5 | WP_029458929.1 | -
Phosphatidylglycerol phosphate phosphatase (n-C18:0) | H2O + Phosphatidylglycerophosphate (dioctadecanoyl, n-C18:0) => Phosphatidylglycerol (dioctadecanoyl, n-C18:0) + Phosphate | cytosol | 3.1.3.27 | WP_029457949.1 | -
Phosphatidylserine syntase (n-C18:0) | CDP-1,2-dioctadecanoylglycerol + L-Serine => CMP + H+ + Phosphatidylserine (dioctadecanoyl, n-C18:0) | cytosol | 2.7.8.8 | WP_029459206.1 | -
Phosphatidylserine decarboxylase (n-C18:0) | H+ + Phosphatidylserine (dioctadecanoyl, n-C18:0) => CO2 + Phosphatidylethanolamine (dioctadecanoyl, n-C18:0) | cytosol | 4.1.1.65 | WP_029459205.1 | -
Acylphosphatase (C18:0) | H2O + Octadecanoyl-phosphate (n-C18:0) => 2 H+ + Octadecanoate (n-C18:0) + Phosphate | cytosol | - | WP_029456893.1 | -
Acyl-(acyl carrier protein):phosphate acyltransferase (C18:1) | H+ + Cis-octadec-11-enoyl-[acyl-carrier protein] (n-C18:1) + Phosphate => Acyl carrier protein + Octadecanoyl-phosphate (n-C18:1) | cytosol | - | WP_029457515.1 | -
Acyl-phosphate:glycerol-3-phosphate acyltransferase (C18:1) | Glycerol 3-phosphate + Octadecanoyl-phosphate (n-C18:1) => 1-octadec-11-enoyl-sn-glycerol 3-phosphate + H+ + Phosphate | cytosol | - | WP_029460713.1 | -
1-octadec-7-enoyl-sn-glycerol 3-phosphate O-acyltransferase (n-C18:1) | 1-octadec-11-enoyl-sn-glycerol 3-phosphate + Cis-octadec-11-enoyl-[acyl-carrier protein] (n-C18:1) => Acyl carrier protein + 1,2-dioctadec-11-enoyl-sn-glycerol 3-phosphate | cytosol | 2.3.1.51 | WP_043786047.1 | -
CDP-diacylglycerol synthetase (n-C18:1) | CTP + H+ + 1,2-dioctadec-11-enoyl-sn-glycerol 3-phosphate => CDP-1,2-dioctadec-11-enoylglycerol + Diphosphate | cytosol | 2.7.7.41 | WP_029457998.1 or WP_029460005.1 | -
Phosphatidylglycerol synthase (n-C18:1) | CDP-1,2-dioctadec-11-enoylglycerol + Glycerol 3-phosphate => CMP + H+ + Phosphatidylglycerophosphate (dioctadec-11-enoyl, n-C18:1) | cytosol | 2.7.8.5 | WP_029458929.1 | -
Phosphatidylglycerol phosphate phosphatase (n-C18:1) | H2O + Phosphatidylglycerophosphate (dioctadec-11-enoyl, n-C18:1) => Phosphatidylglycerol (dioctadec-11-enoyl, n-C18:1) + Phosphate | cytosol | 3.1.3.27 | WP_029457949.1 | -
Phosphatidylserine syntase (n-C18:1) | CDP-1,2-dioctadec-11-enoylglycerol + L-Serine => CMP + H+ + Phosphatidylserine (dioctadec-11-enoyl, n-C18:1) | cytosol | 2.7.8.8 | WP_029459206.1 | -
Phosphatidylserine decarboxylase (n-C18:1) | H+ + Phosphatidylserine (dioctadec-11-enoyl, n-C18:1) => CO2 + Phosphatidylethanolamine (dioctadec-11-enoyl, n-C18:1) | cytosol | 4.1.1.65 | WP_029459205.1 | -
Acylphosphatase (C18:1) | H2O + Octadecanoyl-phosphate (n-C18:1) => 2 H+ + Octadecenoate (n-C18:1) + Phosphate | cytosol | - | WP_029456893.1 | -
Glycerol-3-phosphate dehydrogenase (NAD) | Glycerol 3-phosphate + NAD+ <=> Dihydroxyacetone phosphate + H+ + NADH | cytosol | 1.1.1.94 | WP_029460188.1 or WP_029460297.1 | -
Phosphatidylglycerol phosphate phosphatase (periplasm, n-C14:0) | H2O + Phosphatidylglycerophosphate (didodecanoyl, n-C12:0) => Phosphatidylglycerol (didodecanoyl, n-C12:0) + Phosphate | periplasm | 3.1.3.27 | WP_029457949.1 | -
Cardiolipin synthase (periplasmic, n-C12:0) | 2 Phosphatidylglycerol (didodecanoyl, n-C12:0) <=> Cardiolipin (tetradodecanoyl, n-C12:0) + Glycerol | periplasm | - | WP_029456814.1 or WP_029459549.1 | -
Cardiolipin hydrolase (periplasm, n-C12:0) | Cardiolipin (tetradodecanoyl, n-C12:0) + H2O => H+ + 1,2-didodecanoyl-sn-glycerol 3-phosphate + Phosphatidylglycerol (didodecanoyl, n-C12:0) | periplasm | - | - | -
Phospholipase A2 (phosphatidate, n-C12:0) (periplasm) | H2O + 1,2-didodecanoyl-sn-glycerol 3-phosphate => 1-dodecanoyl-sn-glycerol 3-phosphate + Dodecanoate (n-C12:0) + H+ | periplasm | 3.1.1.4 | - | -
Lysophospholipase L1 (2-acylglycerophosphotidate, n-C12:0) (periplasm) | 1-dodecanoyl-sn-glycerol 3-phosphate + H2O => Dodecanoate (n-C12:0) + Glycerol 3-phosphate + H+ | periplasm | 3.1.1.5 | WP_029460323.1 | -
Cardiolipin synthase (periplasmic, n-C14:0) | 2 Phosphatidylglycerol (ditetradecanoyl, n-C14:0) <=> Cardiolipin (tetratetradecanoyl, n-C14:0) + Glycerol | periplasm | - | WP_029459549.1 | -
Cardiolipin hydrolase (periplasm, n-C14:0) | Cardiolipin (tetratetradecanoyl, n-C14:0) + H2O => H+ + 1,2-ditetradecanoyl-sn-glycerol 3-phosphate + Phosphatidylglycerol (ditetradecanoyl, n-C14:0) | periplasm | - | - | -
Phospholipase A2 (phosphatidate, n-C14:0) (periplasm) | H2O + 1,2-ditetradecanoyl-sn-glycerol 3-phosphate => 1-tetradecanoyl-sn-glycerol 3-phosphate + H+ + Tetradecanoate (n-C14:0) | periplasm | 3.1.1.4 | - | -
Lysophospholipase L1 (2-acylglycerophosphotidate, n-C14:0) (periplasm) | 1-tetradecanoyl-sn-glycerol 3-phosphate + H2O => Glycerol 3-phosphate + H+ + Tetradecanoate (n-C14:0) | periplasm | 3.1.1.5 | WP_029460323.1 | -
Cardiolipin synthase (periplasmic, n-C14:1) | 2 Phosphatidylglycerol (ditetradec-7-enoyl, n-C14:1) <=> Cardiolipin (tetratetradec-7-enoyl, n-C14:1) + Glycerol | periplasm | - | WP_029459549.1 | -
Cardiolipin hydrolase (periplasm, n-C14:1) | Cardiolipin (tetratetradec-7-enoyl, n-C14:1) + H2O => H+ + 1,2-ditetradec-7-enoyl-sn-glycerol 3-phosphate + Phosphatidylglycerol (ditetradec-7-enoyl, n-C14:1) | periplasm | - | - | -
Phospholipase A2 (phosphatidate, n-C14:1) (periplasm) | H2O + 1,2-ditetradec-7-enoyl-sn-glycerol 3-phosphate => 1-tetradec-7-enoyl-sn-glycerol 3-phosphate + H+ + Tetradecenoate (n-C14:1) | periplasm | 3.1.1.4 | - | -
Lysophospholipase L1 (2-acylglycerophosphotidate, n-C14:1) (periplasm) | 1-tetradec-7-enoyl-sn-glycerol 3-phosphate + H2O => Glycerol 3-phosphate + H+ + Tetradecenoate (n-C14:1) | periplasm | 3.1.1.5 | WP_029460323.1 | -
Cardiolipin synthase (periplasmic, n-C16:0) | 2 Phosphatidylglycerol (dihexadecanoyl, n-C16:0) <=> Cardiolipin (tetrahexadecanoyl, n-C16:0) + Glycerol | periplasm | - | WP_029456814.1 or WP_029459549.1 | -
Cardiolipin hydrolase (periplasm, n-C16:0) | Cardiolipin (tetrahexadecanoyl, n-C16:0) + H2O => H+ + 1,2-dihexadecanoyl-sn-glycerol 3-phosphate + Phosphatidylglycerol (dihexadecanoyl, n-C16:0) | periplasm | - | - | -
Phospholipase A2 (phosphatidate, n-C16:0) (periplasm) | H2O + 1,2-dihexadecanoyl-sn-glycerol 3-phosphate => 1-hexadecanoyl-sn-glycerol 3-phosphate + H+ + Hexadecanoate (n-C16:0) | periplasm | 3.1.1.4 | - | -
Lysophospholipase L1 (2-acylglycerophosphotidate, n-C16:0) (periplasm) | 1-hexadecanoyl-sn-glycerol 3-phosphate + H2O => Glycerol 3-phosphate + H+ + Hexadecanoate (n-C16:0) | periplasm | 3.1.1.5 | WP_029460323.1 | -
Cardiolipin synthase (periplasmic, n-C16:1) | 2 Phosphatidylglycerol (dihexadec-9-enoyl, n-C16:1) <=> Cardiolipin (tetrahexadec-9-enoyl, n-C16:1) + Glycerol | periplasm | - | WP_029456814.1 or WP_029459549.1 | -
Cardiolipin hydrolase (periplasm, n-C16:1) | Cardiolipin (tetrahexadec-9-enoyl, n-C16:1) + H2O => H+ + 1,2-dihexadec-9-enoyl-sn-glycerol 3-phosphate + Phosphatidylglycerol (dihexadec-9-enoyl, n-C16:1) | periplasm | - | - | -
Phospholipase A2 (phosphatidate, n-C16:1) (periplasm) | H2O + 1,2-dihexadec-9-enoyl-sn-glycerol 3-phosphate => 1-hexadec-9-enoyl-sn-glycerol 3-phosphate + H+ + Hexadecenoate (n-C16:1) | periplasm | - | - | -
Lysophospholipase L1 (2-acylglycerophosphotidate, n-C16:1) (periplasm) | 1-hexadec-9-enoyl-sn-glycerol 3-phosphate + H2O => Glycerol 3-phosphate + H+ + Hexadecenoate (n-C16:1) | periplasm | - | WP_029460323.1 | -
Cardiolipin synthase (periplasmic, n-C18:0) | 2 Phosphatidylglycerol (dioctadecanoyl, n-C18:0) <=> Cardiolipin (tetraoctadecanoyl, n-C18:0) + Glycerol | periplasm | - | WP_029456814.1 or WP_029459549.1 | -
Cardiolipin hydrolase (periplasm, n-C18:0) | Cardiolipin (tetraoctadecanoyl, n-C18:0) + H2O => H+ + 1,2-dioctadecanoyl-sn-glycerol 3-phosphate + Phosphatidylglycerol (dioctadecanoyl, n-C18:0) | periplasm | - | - | -
Phospholipase A2 (phosphatidate, n-C18:0) (periplasm) | H2O + 1,2-dioctadecanoyl-sn-glycerol 3-phosphate => 1-octadecanoyl-sn-glycerol 3-phosphate + H+ + Octadecanoate (n-C18:0) | periplasm | 3.1.1.4 | - | -
Lysophospholipase L1 (2-acylglycerophosphotidate, n-C18:0) (periplasm) | 1-octadecanoyl-sn-glycerol 3-phosphate + H2O => Glycerol 3-phosphate + H+ + Octadecanoate (n-C18:0) | periplasm | 3.1.1.5 | WP_029460323.1 | -
Cardiolipin synthase (periplasmic, n-C18:1) | 2 Phosphatidylglycerol (dioctadec-11-enoyl, n-C18:1) <=> Cardiolipin (tetraoctadec-11-enoyl, n-C18:1) + Glycerol | periplasm | - | WP_029456814.1 or WP_029459549.1 | -
Cardiolipin hydrolase (periplasm, n-C18:1) | Cardiolipin (tetraoctadec-11-enoyl, n-C18:1) + H2O => H+ + 1,2-dioctadec-11-enoyl-sn-glycerol 3-phosphate + Phosphatidylglycerol (dioctadec-11-enoyl, n-C18:1) | periplasm | - | - | -
Phospholipase A2 (phosphatidate, n-C18:1) (periplasm) | H2O + 1,2-dioctadec-11-enoyl-sn-glycerol 3-phosphate => 1-octadec-11-enoyl-sn-glycerol 3-phosphate + H+ + Octadecenoate (n-C18:1) | periplasm | - | - | -
Lysophospholipase L1 (2-acylglycerophosphotidate, n-C18:1) (periplasm) | 1-octadec-11-enoyl-sn-glycerol 3-phosphate + H2O => Glycerol 3-phosphate + H+ + Octadecenoate (n-C18:1) | periplasm | - | WP_029460323.1 | -
Phosphatidylglycerol phosphate phosphatase (periplasm, n-C14:0) | H2O + Phosphatidylglycerophosphate (ditetradecanoyl, n-C14:0) => Phosphatidylglycerol (ditetradecanoyl, n-C14:0) + Phosphate | periplasm | - | WP_029457949.1 | -
Phosphatidylglycerol phosphate phosphatase (periplasm, n-C14:1) | H2O + Phosphatidylglycerophosphate (ditetradec-7-enoyl, n-C14:1) => Phosphatidylglycerol (ditetradec-7-enoyl, n-C14:1) + Phosphate | periplasm | - | WP_029457949.1 | -
Phosphatidylglycerol phosphate phosphatase (periplasm, n-C16:0) | H2O + Phosphatidylglycerophosphate (dihexadecanoyl, n-C16:0) => Phosphatidylglycerol (dihexadecanoyl, n-C16:0) + Phosphate | periplasm | 3.1.3.27 | WP_029457949.1 | -
Phosphatidylglycerol phosphate phosphatase (periplasm, n-C16:1) | H2O + Phosphatidylglycerophosphate (dihexadec-9-enoyl, n-C16:1) => Phosphatidylglycerol (dihexadec-9-enoyl, n-C16:1) + Phosphate | periplasm | 3.1.3.27 | WP_029457949.1 | -
Phosphatidylglycerol phosphate phosphatase (periplasm, n-C18:0) | H2O + Phosphatidylglycerophosphate (dioctadecanoyl, n-C18:0) => Phosphatidylglycerol (dioctadecanoyl, n-C18:0) + Phosphate | periplasm | 3.1.3.27 | WP_029457949.1 | -
Phosphatidylglycerol phosphate phosphatase (periplasm, n-C18:1) | H2O + Phosphatidylglycerophosphate (dioctadec-11-enoyl, n-C18:1) => Phosphatidylglycerol (dioctadec-11-enoyl, n-C18:1) + Phosphate | periplasm | 3.1.3.27 | WP_029457949.1 | -
Phospholipase A2 (phosphatidylethanolamine, n-C12:0) (periplasm) | H2O + Phosphatidylethanolamine (didodecanoyl, n-C12:0) => 1-Acyl-sn-glycero-3-phosphoethanolamine (n-C12:0) + Dodecanoate (n-C12:0) + H+ | periplasm | - | - | -
Lysophospholipase L1 (2-acylglycerophosphoethanolamine, n-C12:0) (periplasm) | 1-Acyl-sn-glycero-3-phosphoethanolamine (n-C12:0) + H2O => Dodecanoate (n-C12:0) + Sn-Glycero-3-phosphoethanolamine + H+ | periplasm | - | WP_029460323.1 | -
Phospholipase A2 (phosphatidylethanolamine, n-C14:0) (periplasm) | H2O + Phosphatidylethanolamine (ditetradecanoyl, n-C14:0) => 1-Acyl-sn-glycero-3-phosphoethanolamine (n-C14:0) + H+ + Tetradecanoate (n-C14:0) | periplasm | - | - | -
Lysophospholipase L1 (2-acylglycerophosphoethanolamine, n-C14:0) (periplasm) | 1-Acyl-sn-glycero-3-phosphoethanolamine (n-C14:0) + H2O => Sn-Glycero-3-phosphoethanolamine + H+ + Tetradecanoate (n-C14:0) | periplasm | - | WP_029460323.1 | -
Phospholipase A2 (phosphatidylethanolamine, n-C14:1) (periplasm) | H2O + Phosphatidylethanolamine (ditetradec-7-enoyl, n-C14:1) => 1-Acyl-sn-glycero-3-phosphoethanolamine (n-C14:1) + H+ + Tetradecenoate (n-C14:1) | periplasm | - | - | -
Lysophospholipase L1 (2-acylglycerophosphoethanolamine, n-C14:1) (periplasm) | 1-Acyl-sn-glycero-3-phosphoethanolamine (n-C14:1) + H2O => Sn-Glycero-3-phosphoethanolamine + H+ + Tetradecenoate (n-C14:1) | periplasm | - | WP_029460323.1 | -
Phospholipase A2 (phosphatidylethanolamine, n-C16:0) (periplasm) | H2O + Phosphatidylethanolamine (dihexadecanoyl, n-C16:0) => 1-Acyl-sn-glycero-3-phosphoethanolamine (n-C16:0) + H+ + Hexadecanoate (n-C16:0) | periplasm | - | - | -
Lysophospholipase L1 (2-acylglycerophosphoethanolamine, n-C16:0) (periplasm) | 1-Acyl-sn-glycero-3-phosphoethanolamine (n-C16:0) + H2O => Sn-Glycero-3-phosphoethanolamine + H+ + Hexadecanoate (n-C16:0) | periplasm | - | WP_029460323.1 | -
Phospholipase A2 (phosphatidylethanolamine, n-C16:1) (periplasm) | H2O + Phosphatidylethanolamine (dihexadec-9enoyl, n-C16:1) => 1-Acyl-sn-glycero-3-phosphoethanolamine (n-C16:1) + H+ + Hexadecenoate (n-C16:1) | periplasm | - | - | -
Lysophospholipase L1 (2-acylglycerophosphoethanolamine, n-C16:1) (periplasm) | 1-Acyl-sn-glycero-3-phosphoethanolamine (n-C16:1) + H2O => Sn-Glycero-3-phosphoethanolamine + H+ + Hexadecenoate (n-C16:1) | periplasm | - | WP_029460323.1 | -
Phospholipase A2 (phosphatidylethanolamine, n-C18:0) (periplasm) | H2O + Phosphatidylethanolamine (dioctadecanoyl, n-C18:0) => 1-Acyl-sn-glycero-3-phosphoethanolamine (n-C18:0) + H+ + Octadecanoate (n-C18:0) | periplasm | - | - | -
Lysophospholipase L1 (2-acylglycerophosphoethanolamine, n-C18:0) (periplasm) | 1-Acyl-sn-glycero-3-phosphoethanolamine (n-C18:0) + H2O => Sn-Glycero-3-phosphoethanolamine + H+ + Octadecanoate (n-C18:0) | periplasm | - | WP_029460323.1 | -
Phospholipase A2 (phosphatidylethanolamine, n-C18:1) (periplasm) | H2O + Phosphatidylethanolamine (dioctadec-11-enoyl, n-C18:1) => 1-Acyl-sn-glycero-3-phosphoethanolamine (n-C18:1) + H+ + Octadecenoate (n-C18:1) | periplasm | - | - | -
Lysophospholipase L1 (2-acylglycerophosphoethanolamine, n-C18:1) (periplasm) | 1-Acyl-sn-glycero-3-phosphoethanolamine (n-C18:1) + H2O => Sn-Glycero-3-phosphoethanolamine + H+ + Octadecenoate (n-C18:1) | periplasm | - | WP_029460323.1 | -

Subsystem: Glycerophospholipid metabolism